Protein modification > glycosylation > O-linked glycosylation
Eragrostis curvula, MapMan bin assignment (PLAZA 5.0)

Identifier: 18.1.2
Parent bin: Protein modification > glycosylation
Child terms with annotated genes: Protein modification > glycosylation > O-linked glycosylation > hydroxyproline O-linked glycosylation (18); Protein modification > glycosylation > O-linked glycosylation > serine/threonine O-linked glycosylation (5)

Protein modification > glycosylation > O-linked glycosylation > hydroxyproline O-linked glycosylation (18):
EJB05_14811, EJB05_52171, EJB05_09971, EJB05_45964, EJB05_03964, EJB05_00346, EJB05_06001, EJB05_32334, EJB05_05082, EJB05_50577, EJB05_49517, EJB05_35344, EJB05_14846, EJB05_48339, EJB05_03961, EJB05_11514, EJB05_05843, EJB05_45971

Protein modification > glycosylation > O-linked glycosylation > serine/threonine O-linked glycosylation (5):
EJB05_17976, EJB05_53006, EJB05_21649, EJB05_47639, EJB05_17967
